phylloquinol biosynthesis

Organism: Solanum lycopersicum
Source: TomatoCyc table of 20230103 (computationally predicted pathway/genome database)

Identifier: PWY-5027
Synonyms: vitamin K1 biosynthesis; phylloquinone biosynthesis
Pathway class: Phylloquinol Biosynthesis; Vitamin Biosynthesis
Part of: superpathway of phylloquinol biosynthesis
Linked pathways: 1,4-dihydroxy-2-naphthoate -> 1,4-dihydroxy-2-naphthoate biosynthesis II (plants); chorismate -> chorismate biosynthesis I
Evidence in the reference record: computational

Summary (from the reference record of this pathway):
General background: Phylloquinone (vitamin K1, 2-methyl-3-phytyl-1,4-naphthoquinone) acts as the electron transfer cofactor A1 of photosystem I (PS I) in higher plants and cyanobacteria. In microbial organisms a very similar compound menaquinone (menaquinol-8 biosynthesis) plays an essential role in several anaerobic electron transport systems [PMID 8626063]. The chemical structure of menaquinone (vitamin K2) exhibits a partly unsaturated predominantly C-40 side chain whereas phylloquinone consists of a mostly saturated, C-20 phytyl side chain [PMID 15686525]. The biosynthesis of phylloquinone was studied in detail in the cyanobacteria Synechocystis sp. PCC 6803 and the genes encoding enzymes of this pathway were identified by comparison with genes encoding enzymes of the menaquinone biosynthetic pathway in Escherichia coli [PMID 8626063]. With the isolation and functional confirmation of the homolog genes in Synechocystis encoding for phytyl transferase, 1,4-dihydroxy-2-naphthoate synthase [PMID 10722690], 2-phytyl-1,4-naphthoquinone methyltransferase [PMID 11772039], SHCHC synthase and o-succinylbenzoic acid-CoA synthase most of the enzymatic steps of the phylloquinone bisoynthesis have been determined and proven to be highly identical with those in the menaquinone biosynthesis. The biosynthesis of certain components of the multienzyme complex PS I of cyanobacteria and plants such as phylloquinone have been found to follow analogous routes including corresponding enzymatic activities which reflects the function and phylogenetic origin of PS I in photosynthetic species. About the pathway: The enzymatic steps involved in the biosynthesis of phylloquinone in cyanobacteria and plants are almost identical to the biosynthetic route leading to the microbial complement menaquinone. However, it has been demonstrated in cell suspensions of Galium mollugo that the formation of the key intermediate 1,4-dihydroxy-2-naphtoate (DHNA) preferably occurs via 4-(2'-carboxyphenyl)-4-oxobutyryl CoA. The o-succinylbenzoate CoA ligase catalyzes the attachment of the CoA to the C1 of the side chain of o-succinylbenzoate (OSB), creating the "aliphatic" variant of o-succinylbenzoate-CoA instead of forming the "aromatic" isomer where the CoA ester is attached to the aromatic carboxyl group. The following reaction, the prenylation of DHNA is the discernible step between phylloquinone and menaquinone biosynthesis. The DHNA phytyltransferase catalyzes the attachment of a C-20 phytyl side chain leading to demethylphylloquinone [PMID 15686525], whereas the microbial DHNA octaprenyltransferase attaches a C-40 side chain forming demethylmenaquinone-8. It has been found that phylloquinone is not absolutely required for efficient electron transfer in PS I [PMID 10722690]. In Synechocystis sp. PCC 6803 benzoquinones such as plastoquinone-9, usually acting as secondary electron acceptor in PS II [PMID 11470786] [PMID 15681848] can efficiently replace phylloquinone in the A1-site of PS I as a one-electron cofactor. However, as shown in an Arabidopsis mutant the deficiency of phylloquinone causes distortions in the thylakoid structure of chloroplasts, may abolish PS I and affects the functionality of PS II [PMID 15686525].

Reaction steps:
1. 1,4-dihydroxy-2-naphthoate + an oxidized electron carrier => 2-carboxy-1,4-naphthoquinone + a reduced two electron carrier (RXN-17066)
   no enzyme is linked to this step in the database
2. 2-carboxy-1,4-naphthoquinone + phytyl diphosphate + H+ => demethylphylloquinone + diphosphate + CO2 (EC 2.5.1.130; RXN-7568)
   enzyme: 1,4-dihydroxy-2-naphthoate phytyltransferase, encoded by Solyc01g105460.4
3. demethylphylloquinone + NADPH + H+ => demethylphylloquinol + NADP+ (EC 1.6.5.12; RXN-17007)
   enzyme: demethylphylloquinone dehydrogenase, encoded by Solyc03g043750.3, Solyc05g055180.3
4. S-adenosyl-L-methionine + demethylphylloquinol => phylloquinol + S-adenosyl-L-homocysteine + H+ (EC 2.1.1.329; RXN-7569)
   enzyme: demethylphylloquinol methyltransferase, encoded by Solyc12g019010.2

Genes (4): Solyc01g105460, Solyc03g043750, Solyc05g055180, Solyc12g019010
